Organism: Litoreibacter janthinus. Proteins placed by automatic annotation (unreviewed entries).

Member: molybdopterin synthase (EC 2.8.1.12). Genes: SAMN04488002_0925 (A0A1I6G5H3)
  2 [molybdopterin-synthase sulfur-carrier protein]-C-terminal-Gly-aminoethanethioate + cyclic pyranopterin phosphate + H2O = molybdopterin + 2 [molybdopterin-synthase sulfur-carrier protein]-C-terminal Gly-Gly + 2 H(+) [RHEA:26333]
Member: molybdopterin molybdotransferase (EC 2.10.1.1). Genes: SAMN04488002_0263 (A0A1I6FT89), SAMN04488002_2471 (A0A1I6H3R2)
  adenylyl-molybdopterin + molybdate = Mo-molybdopterin + AMP + H(+) [RHEA:35047]
Member: GTP 3',8-cyclase (EC 4.1.99.22). Genes: moaA (SAMN04488002_3093, A0A1I6HJT5)
  GTP + AH2 + S-adenosyl-L-methionine = (8S)-3',8-cyclo-7,8-dihydroguanosine 5'-triphosphate + 5'-deoxyadenosine + L-methionine + A + H(+) [RHEA:49576]
Member: cyclic pyranopterin monophosphate synthase (EC 4.6.1.17). Genes: moaC (SAMN04488002_2472, A0A1I6H3V3)
  (8S)-3',8-cyclo-7,8-dihydroguanosine 5'-triphosphate = cyclic pyranopterin phosphate + diphosphate [RHEA:49580]
Other members. Genes: SAMN04488002_0939 (A0A1I6G5Q1), SAMN04488002_2208 (A0A1I6GZJ9)

Pathway: molybdopterin biosynthesis (cofactor biosynthesis) in Litoreibacter janthinus.
